# Viral carcinogenesis - Mastomys coucha (southern multimammate mouse)
KEGG pathway mcoc05203
Organism: Mastomys coucha (southern multimammate mouse) (Eukaryotes > Animals > Mammals > Rodents)
The steps and any description are KEGG's general ones. This genome's genes are matched to them by orthology.
Class: Human Diseases > Cancer: overview

## Interactions and regulation (reference wiring, genes placed by orthology)
* Mdm2 inhibits Tp53.
* Ep300/Crebbp inhibits Tp53.
* Psmc1 inhibits Rb1.

## Genes
* Pkm (116072132): pyruvate kinase PKM isoform X1 [K00873; EC 2.7.1.40]
* Pik3cb (116073929): phosphatidylinositol 4,5-bisphosphate 3-kinase catalytic subunit beta isoform isoform X1 [K00922; EC 2.7.1.153]
* Pik3ca (116095058): phosphatidylinositol 4,5-bisphosphate 3-kinase catalytic subunit alpha isoform isoform X1 [K00922; EC 2.7.1.153]
* Pik3cd (116097037): phosphatidylinositol 4,5-bisphosphate 3-kinase catalytic subunit delta isoform isoform X1 [K00922; EC 2.7.1.153]
* Cdk1 (116074873): cyclin-dependent kinase 1 [K02087; EC 2.7.11.22, 2.7.11.23]
* Cdk4 (116075684): cyclin-dependent kinase 4 [K02089; EC 2.7.11.22]
* Cdk6 (116097440): cyclin-dependent kinase 6 [K02091; EC 2.7.11.22]
* Atp6v0d1 (116070056): V-type proton ATPase subunit d 1 [K02146]
* Atp6v0d2 (116088998): V-type proton ATPase subunit d 2 [K02146]
* Bad (116103467): bcl2-associated agonist of cell death isoform X1 [K02158]
* Bax (116102201): apoptosis regulator BAX isoform X1 [K02159]
* Casp3 (116069240): caspase-3 [K02187; EC 3.4.22.56]
* Cdk2 (116076163): cyclin-dependent kinase 2 isoform X1 [K02206; EC 2.7.11.22]
* Chek1 (116071915): serine/threonine-protein kinase Chk1 isoform X1 [K02216; EC 2.7.11.1]
* Polb (116069015): DNA polymerase beta isoform X1 [K02330; EC 2.7.7.7, 4.2.99.-]
* Nfkb1 (116093825): nuclear factor NF-kappa-B p105 subunit isoform X1 [K02580]
* Pik3r2 (116069491): phosphatidylinositol 3-kinase regulatory subunit beta [K02649]
* Pik3r1 (116083721): phosphatidylinositol 3-kinase regulatory subunit alpha isoform X1 [K02649]
* Pik3r3 (116096465): phosphatidylinositol 3-kinase regulatory subunit gamma isoform X1 [K02649]
* Psmc1 (116079645): 26S proteasome regulatory subunit 4 [K03062]
* Tbp (116077338): TATA-box-binding protein [K03120]
* Tbpl2 (116091873): TATA box-binding protein-like protein 2 isoform X1 [K03120]
* Tbpl1 (116097835): TATA box-binding protein-like protein 1 [K03120]
* Gtf2a1 (116079660): transcription initiation factor IIA subunit 1 isoform X1 [K03122]
* Gtf2a1l (116080959): TFIIA-alpha and beta-like factor isoform X1 [K03122]
* Gtf2a2 (116072722): transcription initiation factor IIA subunit 2 [K03123]
* Gtf2b (116093878): transcription initiation factor IIB [K03124]
* Gtf2e1 (116085888): general transcription factor IIE subunit 1 [K03136]
* Gtf2e2 (116069131): transcription initiation factor IIE subunit beta [K03137]
* Gtf2h1 (116102252): general transcription factor IIH subunit 1 [K03141]
* Gtf2h2c (116083337): general transcription factor IIH subunit 2-like protein isoform X1 [K03142]
* Gtf2h3 (116068437): general transcription factor IIH subunit 3 [K03143]
* Gtf2h4 (116074608): general transcription factor IIH subunit 4 [K03144]
* Ltbr (116099612): tumor necrosis factor receptor superfamily member 3 [K03159]
* Tradd (116070032): tumor necrosis factor receptor type 1-associated DEATH domain protein [K03171]
* Traf1 (116090053): TNF receptor-associated factor 1 [K03172]
* Traf2 (116089826): TNF receptor-associated factor 2 [K03173; EC 2.3.2.27]
* Traf3 (116080944): TNF receptor-associated factor 3 [K03174]
* Cdc20 (116096523): cell division cycle protein 20 homolog [K03363]
* Skp2 (116083772): S-phase kinase-associated protein 2 isoform X1 [K03875]
* C3 (116075112): complement C3 [K03990]
* Ccr3 (116073366): C-C chemokine receptor type 3 [K04178]
* Ccr4 (116072754): C-C chemokine receptor type 4 [K04179]
* 116073448: C-C chemokine receptor type 5 [K04180]
* Ccr8 (116073129): C-C chemokine receptor type 8 [K04183]
* Prkaca (116069698): cAMP-dependent protein kinase catalytic subunit alpha isoform X1 [K04345; EC 2.7.11.11]
* Prkacb (116093928): cAMP-dependent protein kinase catalytic subunit beta isoform X1 [K04345; EC 2.7.11.11]
* Grb2 (116076719): growth factor receptor-bound protein 2 [K04364]
* Mapk6 (116073648): mitogen-activated protein kinase 6 [K04371; EC 2.7.11.24]
* Mapk1 (116085641): mitogen-activated protein kinase 1 [K04371; EC 2.7.11.24]
* Mapk3 (116102969): mitogen-activated protein kinase 3 [K04371; EC 2.7.11.24]
* Atf4 (116076129): cyclic AMP-dependent transcription factor ATF-4 [K04374]
* Srf (116074963): serum response factor isoform X1 [K04378]
* Rac1 (116068714): ras-related C3 botulinum toxin substrate 1 [K04392]
* Cdc42 (116096877): cell division control protein 42 homolog isoform X1 [K04393]
* Casp8 (116088467): caspase-8 [K04398; EC 3.4.22.61]
* Mapkapk2 (116098772): MAP kinase-activated protein kinase 2 [K04443; EC 2.7.11.1]
* Jun (116096245): transcription factor AP-1 [K04448]
* Atf2 (116091666): cyclic AMP-dependent transcription factor ATF-2 [K04450]
* Tp53 (116077116): cellular tumor antigen p53 isoform X1 [K04451]
* Nfkb2 (116103943): nuclear factor NF-kappa-B p100 subunit isoform X1 [K04469]
* Ep300 (116076368): histone acetyltransferase p300 isoform X1 [K04498; EC 2.3.1.48]
* Crebbp (116084175): CREB-binding protein isoform X1 [K04498; EC 2.3.1.48]
* Ccnd1 (116103285): G1/S-specific cyclin-D1 isoform X1 [K04503]
* Rhoa (116073981): transforming protein RhoA [K04513]
* 116076329: LOW QUALITY PROTEIN: transforming protein RhoA-like [K04513]
* Rbl1 (116091283): retinoblastoma-like protein 1 isoform X1 [K04681]
* Cdkn2b (116096225): cyclin-dependent kinase 4 inhibitor B isoform X1 [K04685]
* Stat3 (116076801): signal transducer and activator of transcription 3 isoform X1 [K04692]
* Irf9 (116084367): interferon regulatory factor 9 [K04693]
* Nfkbia (116080443): NF-kappa-B inhibitor alpha [K04734]
* Rela (116103403): transcription factor p65 isoform X1 [K04735]
* Il6st (116083943): interleukin-6 receptor subunit beta isoform X1 [K05060]
* Irf3 (116102161): interferon regulatory factor 3 isoform X1 [K05411]
* Actn1 (116081192): alpha-actinin-1 isoform X1 [K05699]
* Actn4 (116101932): alpha-actinin-4 isoform X1 [K05699]
* Src (116091289): proto-oncogene tyrosine-protein kinase Src isoform X1 [K05704; EC 2.7.10.2]
* Pxn (116068255): paxillin isoform X1 [K05760]
* Scin (116080233): adseverin [K05768]
* Gsn (116090059): gelsolin isoform X1 [K05768]
* Lyn (116088122): tyrosine-protein kinase Lyn isoform X1 [K05854; EC 2.7.10.2]
* Syk (116081405): tyrosine-protein kinase SYK [K05855; EC 2.7.10.2]
* Creb1 (116088513): cyclic AMP-responsive element-binding protein 1 isoform X1 [K05870]
* Rbpj (116070869): LOW QUALITY PROTEIN: recombining binding protein suppressor of hairless [K06053]
* Rbpjl (116092515): recombining binding protein suppressor of hairless-like protein [K06053]
* Kat2b (116075450): histone acetyltransferase KAT2B isoform X1 [K06062; EC 2.3.1.48]
* Kat2a (116077805): histone acetyltransferase KAT2A isoform X1 [K06062; EC 2.3.1.48]
* Snw1 (116080767): SNW domain-containing protein 1 [K06063]
* Hdac2 (116074400): histone deacetylase 2 [K06067; EC 3.5.1.98]
* Hdac1 (116096707): histone deacetylase 1 [K06067; EC 3.5.1.98]
* Rb1 (116085075): retinoblastoma-associated protein [K06618]
* 116096224: cyclin-dependent kinase inhibitor 2A [K06621]
* Cdkn1b (116099702): cyclin-dependent kinase inhibitor 1B [K06624]
* Cdkn1a (116075178): cyclin-dependent kinase inhibitor 1 [K06625]
* Ccne2 (116088079): G1/S-specific cyclin-E2 isoform X1 [K06626]
* Ccne1 (116102054): G1/S-specific cyclin-E1 [K06626]
* Ccna1 (116092877): cyclin-A1 isoform X1 [K06627]
* Ccna2 (116095103): cyclin-A2 [K06627]
* Ywhae (116078815): 14-3-3 protein epsilon isoform X1 [K06630]
* Mdm2 (116075923): E3 ubiquitin-protein ligase Mdm2 isoform X1 [K06643; EC 2.3.2.27]
* Mad1l1 (116068664): mitotic spindle assembly checkpoint protein MAD1 isoform X1 [K06679]
* 116074338: H-2 class I histocompatibility antigen, L-D alpha chain-like isoform X1 [K06751]
* 116074448: H-2 class I histocompatibility antigen, alpha chain-like [K06751]
* 116074449: HLA class I histocompatibility antigen, A-32 alpha chain-like [K06751]
* 116074450: HLA class I histocompatibility antigen, A-11 alpha chain-like [K06751]
* 116074451: popy Class I histocompatibility antigen, A-1 alpha chain-like [K06751]
* 116074620: H-2 class I histocompatibility antigen, alpha chain-like isoform X1 [K06751]
* 116074623: H-2 class I histocompatibility antigen, Q10 alpha chain-like isoform X1 [K06751]
* 116074625: H-2 class I histocompatibility antigen, K-D alpha chain-like isoform X1 [K06751]
* 116074627: H-2 class I histocompatibility antigen, D-37 alpha chain-like isoform X1 [K06751]
* 116074637: HLA class I histocompatibility antigen, A-11 alpha chain-like [K06751]
* 116074638: HLA class I histocompatibility antigen, A-11 alpha chain-like [K06751]
* 116074642: DLA class I histocompatibility antigen, A9/A9 alpha chain-like isoform X1 [K06751]
* 116074645: H-2 class I histocompatibility antigen, Q9 alpha chain-like [K06751]
* 116074664: HLA class I histocompatibility antigen, alpha chain G-like [K06751]
* 116075017: saoe class I histocompatibility antigen, A alpha chain-like [K06751]
* 116075078: LOW QUALITY PROTEIN: BOLA class I histocompatibility antigen, alpha chain BL3-7-like [K06751]
* 116075380: class I histocompatibility antigen, Gogo-B*0101 alpha chain-like [K06751]
* 116075381: H-2 class I histocompatibility antigen, alpha chain-like [K06751]
* Ikbkg (116086280): NF-kappa-B essential modulator isoform X1 [K07210]
* Kras (116099791): GTPase KRas isoform X1 [K07827]
* Nras (116093530): GTPase NRas [K07828]
* Rasa2 (116073884): ras GTPase-activating protein 2 isoform X1 [K08053]
* Hpn (116101186): serine protease hepsin [K08665; EC 3.4.21.106]
* Creb5 (116098936): cyclic AMP-responsive element-binding protein 5 isoform X1 [K09047]
* Creb3l3 (116076210): cyclic AMP-responsive element-binding protein 3-like protein 3 [K09048]
* Creb3l1 (116090490): cyclic AMP-responsive element-binding protein 3-like protein 1 [K09048]
* Creb3l4 (116093212): cyclic AMP-responsive element-binding protein 3-like protein 4 isoform X1 [K09048]
* Creb3 (116095903): cyclic AMP-responsive element-binding protein 3 [K09048]
* Creb3l2 (116098735): cyclic AMP-responsive element-binding protein 3-like protein 2 isoform X1 [K09048]
* Atf6b (116075007): cyclic AMP-dependent transcription factor ATF-6 beta [K09049]
* Rel (116068901): proto-oncogene c-Rel isoform X1 [K09254]
* Irf7 (116103213): interferon regulatory factor 7 isoform X1 [K09447]
* Dnaja3 (116084279): DnaJ homolog subfamily A member 3 [K09504]
* 116098969: DnaJ homolog subfamily A member 3 [K09504]
* Traf5 (116069008): TNF receptor-associated factor 5 [K09849]
* Pmaip1 (116087283): phorbol-12-myristate-13-acetate-induced protein 1 [K10131]
* Ccnd2 (116099629): G1/S-specific cyclin-D2 [K10151]
* Ccnd3 (116075067): G1/S-specific cyclin-D3 [K10152]
* Ube3a (116102312): ubiquitin-protein ligase E3A isoform X1 [K10587; EC 2.3.2.26]
* Ddb1 (116103557): DNA damage-binding protein 1 [K10610]
* Ubr4 (116096926): E3 ubiquitin-protein ligase UBR4 isoform X1 [K10691; EC 2.3.2.27]
* Jak1 (116096295): tyrosine-protein kinase JAK1 [K11217; EC 2.7.10.2]
* Jak3 (116069528): tyrosine-protein kinase JAK3 [K11218; EC 2.7.10.2]
* 116078736: signal transducer and activator of transcription 5A [K11223]
* Stat5b (116078734): signal transducer and activator of transcription 5B [K11224]
* 116078896: histone H2B type 3-B [K11252]
* 116082020: histone H2B type 1 [K11252]
* 116082021: histone H2B type 1 [K11252]
* 116082022: histone H2B type 1 [K11252]
* 116082023: histone H2B type 1 [K11252]
* 116082024: histone H2B type 1-B [K11252]
* 116082076: histone H2B type 1-A [K11252]
* 116082535: histone H2B type 1-like [K11252]
* 116082540: histone H2B type 1 [K11252]
* 116082541: histone H2B type 1-M [K11252]
* 116082542: histone H2B type 1 [K11252]
* 116082639: histone H2B type 1-like [K11252]
* 116083360: histone H2B subacrosomal variant-like [K11252]
* 116093447: histone H2B type 2-E [K11252]
* 116093452: histone H2B type 2-F [K11252]
* 116082025: histone H4 [K11254]
* 116082027: histone H4 [K11254]
* 116082543: histone H4 [K11254]
* 116082545: histone H4 [K11254]
* 116094183: histone H4 [K11254]
* Hdac3 (116087069): histone deacetylase 3 [K11404; EC 3.5.1.98]
* Hdac8 (116087308): histone deacetylase 8 isoform X1 [K11405; EC 3.5.1.98]
* Hdac5 (116076827): histone deacetylase 5 isoform X1 [K11406; EC 3.5.1.98]
* Hdac4 (116088771): histone deacetylase 4 isoform X1 [K11406; EC 3.5.1.98]
* Hdac6 (116067979): histone deacetylase 6 [K11407; EC 3.5.1.98]
* Hdac7 (116078771): histone deacetylase 7 isoform X1 [K11408; EC 3.5.1.98]
* Hdac9 (116079698): histone deacetylase 9 isoform X1 [K11409; EC 3.5.1.98]
* Hdac11 (116099267): histone deacetylase 11 isoform X1 [K11418; EC 3.5.1.98]
* 116068457: putative ATP-dependent RNA helicase Pl10 [K11594; EC 5.6.2.7]
* Ddx3x (116071209): ATP-dependent RNA helicase DDX3X isoform X1 [K11594; EC 5.6.2.7]
* 116096491: ATP-dependent RNA helicase DDX3Y [K11594; EC 5.6.2.7]
* Chd4 (116099598): chromodomain-helicase-DNA-binding protein 4 isoform X1 [K11643; EC 5.6.2.-]
* Usp7 (116084844): ubiquitin carboxyl-terminal hydrolase 7 isoform X1 [K11838; EC 3.4.19.12]
* Dlg1 (116085801): disks large homolog 1 isoform X1 [K12076]
* Egr2 (116075163): E3 SUMO-protein ligase EGR2 isoform X1 [K12496]
* Egr3 (116085328): early growth response protein 3 isoform X1 [K12497]
* Hnrnpk (116081813): heterogeneous nuclear ribonucleoprotein K [K12886]
* Bak1 (116075029): bcl-2 homologous antagonist/killer [K14021]
* Vdac3 (116069012): voltage-dependent anion-selective channel protein 3 isoform X1 [K15041]
* Vac14 (116070176): vacuole morphology and inheritance protein 14 [K15305]
* Ranbp1 (116085687): Ran-binding protein 1 [K15306]
* 116089484: nuclear autoantigen Sp-100-like [K15413]
* Snd1 (116098651): staphylococcal nuclease domain-containing protein 1 [K15979]
* Mrps18b (116074644): small subunit ribosomal protein S18b, mitochondrial [K16174]
* Scrib (116074274): protein scribble homolog isoform X1 [K16175]
* Eif2ak2 (116080069): interferon-induced, double-stranded RNA-activated protein kinase [K16195; EC 2.7.11.1]
* 116068539: 14-3-3 protein theta-like [K16197]
* Ywhaq (116079782): 14-3-3 protein theta [K16197]
* Ywhaz (116081762): 14-3-3 protein zeta/delta [K16197]
* Ywhab (116091353): 14-3-3 protein beta/alpha [K16197]
* Ywhag (116068554): 14-3-3 protein gamma [K16198]
* Ywhah (116069796): 14-3-3 protein eta [K16198]
* Rbl2 (116069845): retinoblastoma-like protein 2 [K16332]
* Hdac10 (116077739): polyamine deacetylase HDAC10 isoform X1 [K18671; EC 3.5.1.98]
